# Virion - Lassa virus and SFTS virus - Echinococcus granulosus (hydatid tapeworm)
KEGG pathway egl03273
Organism: Echinococcus granulosus (hydatid tapeworm) (Eukaryotes > Animals > other Protostomes > Flatworms)
Derived from the reference map by orthology, which does not show that the pathway is active here.
Only part of this genome's gene assignments is listed here.
Class: Genetic Information Processing > Information processing in viruses

[Genes]
- EGR_01022: Lysosome-associated membrane glycoprotein [K06528]
- EGR_01108: Myosin-11 [K10352]
